Isopentenyl diphosphate biosynthesis via DXP pathway in Pseudomonas vancouverensis

Class: Isoprenoid biosynthesis. Proteins placed by automatic annotation (unreviewed entries).

Sub-pathway: isopentenyl diphosphate from 1-deoxy-D-xylulose 5-phosphate
Step 1 of 6: 1-deoxy-D-xylulose-5-phosphate reductoisomerase (EC 1.1.1.267). Genes: dxr (EIY72_25320, A0A1H2M800)
  2-C-methyl-D-erythritol 4-phosphate + NADP(+) = 1-deoxy-D-xylulose 5-phosphate + NADPH + H(+) [RHEA:13717]
Step 2 of 6: 2-C-methyl-D-erythritol 4-phosphate cytidylyltransferase (EC 2.7.7.60). Genes: ispD (EIY72_25400, A0A1H2M7Q2)
  2-C-methyl-D-erythritol 4-phosphate + CTP + H(+) = 4-CDP-2-C-methyl-D-erythritol + diphosphate [RHEA:13429]
Step 3 of 6: 4-(cytidine 5'-diphospho)-2-C-methyl-D-erythritol kinase (EC 2.7.1.148). Genes: ispE (EIY72_17655, A0A1H2LYZ4)
  4-CDP-2-C-methyl-D-erythritol + ATP = 4-CDP-2-C-methyl-D-erythritol 2-phosphate + ADP + H(+) [RHEA:18437]
Step 4 of 6: 2-C-methyl-D-erythritol 2,4-cyclodiphosphate synthase (EC 4.6.1.12). Genes: ispF (EIY72_25420, A0A1H2M894)
  4-CDP-2-C-methyl-D-erythritol 2-phosphate = 2-C-methyl-D-erythritol 2,4-cyclic diphosphate + CMP [RHEA:23864]
Step 5 of 6: (E)-4-hydroxy-3-methylbut-2-enyl-diphosphate synthase (flavodoxin) (EC 1.17.7.3). Genes: ispG (EIY72_24515, A0A1H2M3G7)
  (2E)-4-hydroxy-3-methylbut-2-enyl diphosphate + oxidized [flavodoxin] + H2O + 2 H(+) = 2-C-methyl-D-erythritol 2,4-cyclic diphosphate + reduced [flavodoxin] [RHEA:43604]
Step 6 of 6: 4-hydroxy-3-methylbut-2-enyl diphosphate reductase (EC 1.17.7.4). Genes: ispH (EIY72_23275, A0A1H2PIX7)
  dimethylallyl diphosphate + 2 oxidized [2Fe-2S]-[ferredoxin] + H2O = (2E)-4-hydroxy-3-methylbut-2-enyl diphosphate + 2 reduced [2Fe-2S]-[ferredoxin] + 2 H(+) [RHEA:24825]
  isopentenyl diphosphate + 2 oxidized [2Fe-2S]-[ferredoxin] + H2O = (2E)-4-hydroxy-3-methylbut-2-enyl diphosphate + 2 reduced [2Fe-2S]-[ferredoxin] + 2 H(+) [RHEA:24488]
